Organism: Zea mays
Source: MapMan bin assignment (MapMan store resource 537)

Genes assigned to this bin (2):
- LOC100283602 (major ampullate spidroin 2-2)
- LOC100285731 (WW domain containing protein)

MapMan bin: Cell wall organisation > cutin and suberin > biosynthesis regulation > regulatory protein (CFL)
Identifier: 21.9.3.2
Parent bin: Cell wall organisation > cutin and suberin > biosynthesis regulation
